Lysine biosynthesis in Methanobrevibacter gottschalkii
Subsystem of Methanobrevibacter gottschalkii (mohammadrezazargar/cowmunity1.0), a genome-scale metabolic model of Methanobrevibacter gottschalkii. It holds 7 reactions and 3 genes.
The model file names no subsystems; reactions are grouped by the subsystem or pathway that their identifiers have in BiGG, VMH, KEGG or MetaCyc, so a group may be only a fragment of its pathway.

reaction | equation | compartment | EC | gene rule | PMID
LL-2,6-Diaminoheptanedioate 2-epimerase | LL-2,6-Diaminopimelate <-> meso-2,6-Diaminopimelate | cytosol_0 | 5.1.1.7 | fig|190974.3.peg.1701 | -
meso-2,6-diaminoheptanedioate carboxy-lyase (L-lysine-forming) | H+ + meso-2,6-Diaminopimelate -> CO2 + L-Lysine | cytosol_0 | 4.1.1.20 | fig|190974.3.peg.1700 | -
meso-2,6-diaminoheptanedioate:NADP+ oxidoreductase (deaminating) | H2O + NADP + meso-2,6-Diaminopimelate <-> NADPH + NH3 + H+ + L-2-Amino-6-oxopimelate | cytosol_0 | 1.4.1.16 | - | -
rxn03012 | L-2-Amino-6-oxopimelate -> H2O + H+ + tetrahydrodipicolinate | cytosol_0 | 3.5.99.- | unknown gene | -
UDP-N-acetylmuramoyl-L-alanyl-D-glutamate:(L)-meso-2,6-diaminoheptanedioate gamma-ligase (ADP-forming) | ATP + meso-2,6-Diaminopimelate + UDP-N-acetylmuramoyl-L-alanyl-D-glutamate -> ADP + Phosphate + H+ + UDP-N-acetylmuramoyl-L-alanyl-D-gamma-glutamyl-meso-2-6-diaminopimelate | cytosol_0 | 6.3.2.13 | unknown gene | -
UDP-N-acetylmuramoyl-L-alanyl-D-glutamyl-meso-2,6-diaminoheptanedioate:D-alanyl-D-alanine ligase(ADP-forming) | ATP + Ala-Ala + UDP-N-acetylmuramoyl-L-alanyl-D-gamma-glutamyl-meso-2-6-diaminopimelate -> ADP + Phosphate + H+ + UDP-N-acetylmuramoyl-L-alanyl-D-glutamyl-6-carboxy-L-lysyl-D-alanyl- D-alanine | cytosol_0 | 6.3.2.10, 6.3.2.15 | unknown gene | -
LL-2,6-diaminoheptanedioate:2-oxoglutarate aminotransferase | 2-Oxoglutarate + LL-2,6-Diaminopimelate -> H2O + L-Glutamate + H+ + tetrahydrodipicolinate | cytosol_0 | 2.6.1.83 | fig|190974.3.peg.1152 | -

Genes: fig|190974.3.peg.1700, fig|190974.3.peg.1701, fig|190974.3.peg.1152